One subsystem of 1870995.7 (emmamglass/ProbioticsAndWomensHealth), a genome-scale metabolic model of Actinotignum timonense: 5 reactions and 3 genes.
The model file names no subsystems; reactions are grouped by the subsystem or pathway that their identifiers have in BiGG, VMH, KEGG or MetaCyc, so a group may be only a fragment of its pathway.
The model names genes by KEGG entries, such as samy:DB32_005108. These are probably homologs, not this organism's own genes.

- (4S,7R)-4-Isopropenyl-7-methyl-2-oxo-oxepanone + H2O → (3S)-6-Hydroxy-3-isopropenyl-heptanoate + H+ in the cytosol. 4-isopropenyl-7-methyloxepan-2-one lactonohydrolase (EC 3.1.1.83), encoded by samy:DB32_005108.
- (+)-Limonene + NADPH + O2 + H+ → Limonene oxide + H2O + NADP in the cytosol. limonene,NADPH:oxygen oxidoreductase (EC 1.14.13.107), encoded by phb:HYN04_12230 or sphd:HY78_18285.
- Limonene + NADH + O2 + H+ → (4S)-Limonene-1,2-epoxide + H2O + NAD in the cytosol. (S)-limonene,NADH:oxygen oxidoreductase (EC 1.14.13.107), encoded by phb:HYN04_12230 or sphd:HY78_18285.
- NADH + O2 + H+ + (+)-Limonene → H2O + NAD + Limonene oxide in the cytosol. Limonene 1,2-Monooxygenase (EC 1.14.13.107), encoded by phb:HYN04_12230 or sphd:HY78_18285.
- NADPH + O2 + H+ + Limonene → H2O + NADP + (4S)-Limonene-1,2-epoxide in the cytosol. (S)-limonene,NADPH:oxygen oxidoreductase (EC 1.14.13.107), encoded by phb:HYN04_12230 or sphd:HY78_18285.

Subsystem: Limonene and pinene degradation